Organism: Equus caballus

Ligands in cell-cell communication lists:
APLP1: listed by ConnectomeDB2025; inferred from the human pair; PMID 34958801
APP: listed by ConnectomeDB2025; inferred from the human pair; PMID 31318883, 34958801
PTPRG: listed by ConnectomeDB2025; inferred from the human pair; PMID 20133774

Receptor: CNTN3